Vitamin B6 metabolism in Chania multitudinisentens RB-25
Subsystem of KBase model GCF_000520015.2, a genome-scale metabolic model of Chania multitudinisentens RB-25. It holds 12 reactions and 9 genes.
The model file names no subsystems; reactions are grouped by the subsystem or pathway that their identifiers have in BiGG, VMH, KEGG or MetaCyc, so a group may be only a fragment of its pathway.

1. pyridoxine 5'-phosphate synthase, EC 2.6.99.2
   1-deoxy-D-xylulose5-phosphate + 3-Amino-2-oxopropyl phosphate -> 2 H2O + Phosphate + H+ + Pyridoxine phosphate  (cytosol)
   Genes: Z042_RS10570

2. ATP:pyridoxine 5'-phosphotransferase, EC 2.7.1.-, 2.7.1.35
   ATP + Pyridoxol <-> ADP + H+ + Pyridoxine phosphate  (cytosol)
   Genes: Z042_RS16445

3. Pyridoxine 5-phosphate:oxygen oxidoreductase (deaminating), EC 1.4.3.5
   O2 + Pyridoxine phosphate -> Pyridoxal phosphate + H2O2  (cytosol)
   Genes: Z042_RS16455

4. ATP:pyridoxal 5'-phosphotransferase, EC 2.7.1.35
   ATP + Pyridoxal <-> ADP + Pyridoxal phosphate + H+  (cytosol)
   Genes: Z042_RS16445

5. D-erythrose 4-phosphate:NAD+ oxidoreductase, EC 1.2.1.72
   H2O + NAD + D-Erythrose4-phosphate -> NADH + 2 H+ + 4-Phosphoerythronate  (cytosol)
   Genes: Z042_RS15125 or Z042_RS09035

6. 4-phospho-D-erythronate:NAD+ 2-oxidoreductase, EC 1.1.1.290
   NAD + 4-Phosphoerythronate <-> NADH + H+ + 2-Oxo-3-hydroxy-4-phosphobutanoate  (cytosol)
   Genes: Z042_RS12220

7. O-Phospho-4-hydroxy-L-threonine:2-oxoglutarate aminotransferase, EC 2.6.1.52
   2-Oxoglutarate + 4-(Phosphonooxy)-threonine <-> L-Glutamate + 2-Oxo-3-hydroxy-4-phosphobutanoate  (cytosol)
   Genes: Z042_RS18910

8. NAD-dependent threonine 4-phosphate dehydrogenase, EC 1.1.1.262
   NAD + 4-(Phosphonooxy)-threonine <-> NADH + H+ + 2-Amino-3-oxo-4-phosphonooxybutyrate  (cytosol)
   Genes: Z042_RS23385

9. O-Phospho-4-hydroxy-L-threonine phospho-lyase (adding water), EC 4.2.3.1
   H2O + 4-(Phosphonooxy)-threonine -> Phosphate + 4-Hydroxy-L-threonine  (cytosol)
   Genes: Z042_RS23520

10. ATP:pyridoxal 5'-phosphotransferase, EC 2.7.1.35
   ATP + PM <-> ADP + H+ + Pyridoxamine phosphate  (cytosol)
   Genes: Z042_RS16445

11. Pyridoxamine-5'-phosphate:oxygen oxidoreductase (deaminating), EC 1.4.3.5
   H2O + O2 + Pyridoxamine phosphate -> NH3 + Pyridoxal phosphate + H2O2  (cytosol)
   Genes: Z042_RS16455

12. Pyridoxal 5-phosphate synthase
   L-Glutamine + Glyceraldehyde3-phosphate + D-Ribulose5-phosphate -> 3 H2O + Phosphate + Pyridoxal phosphate + L-Glutamate + H+  (cytosol)

Genes: Z042_RS10570, Z042_RS15125, Z042_RS09035, Z042_RS16455, Z042_RS23385, Z042_RS12220, Z042_RS16445, Z042_RS23520, Z042_RS18910